Organism: Aquilegia oxysepala
Source: MapMan bin assignment (PLAZA 5.0)

Genes assigned to this bin (1):
- Aqoxy5G01226

MapMan bin: Phytohormone action > abscisic acid > biosynthesis > zeaxanthin epoxidase (ABA1)
Identifier: 11.1.1.1
Parent bin: Phytohormone action > abscisic acid > biosynthesis
